Organism: Desulfomarina profundi. Proteins placed by automatic annotation (unreviewed entries).

Member: demethylmenaquinone methyltransferase (EC 2.1.1.163). Genes: menG (DGMP_18270, A0A8D5FSX2)
  a 2-demethylmenaquinol + S-adenosyl-L-methionine = a menaquinol + S-adenosyl-L-homocysteine + H(+) [RHEA:42640]

Pathway: ubiquinone biosynthesis (cofactor biosynthesis) in Desulfomarina profundi.
